Clusters of the STRING functional association network
Organism: Erythranthe guttata
Each line gives the genes, then the name.

A0A022Q3N1, A0A022QD01, A0A022QVN0, A0A022RBQ0, A0A022RJK4 -> Mixed, incl. Topless family, and Transcription factor RADIALIS-like
A0A022PQA0, A0A022QH69, A0A022QIM8, A0A022QJV5, A0A022QZL5, A0A022RLL7, A0A022RYN9 -> Mixed, incl. Transcription factor RADIALIS-like, and Zinc finger protein 3-like
A0A022PWD3, A0A022QG18, A0A022RNQ1, A0A022RRF3, A0A022RSM8 -> Mixed, incl. CCAAT/enhancer-binding protein C/EBP, and Cupin
A0A022QKB4, A0A022QU06, A0A022QUT9, A0A022RUF5, A0A022RZA9 -> Regulatory protein NPR, and Transcription factor TGA like domain
A0A022Q6E5, A0A022QBZ1, A0A022QTU0, A0A022R1T1, A0A022R383, A0A022R3Z3, A0A022RHT6 -> Mixed, incl. (1->3)-beta-D-glucan binding, and Protein of unknown function DUF1005
A0A022PYU9, A0A022Q0V5, A0A022Q1M0, A0A022QED5, A0A022QVX7, A0A022QZN5, A0A022RFA8, A0A022RV31, A0A022RVK5, A0A022RZP3 -> Mixed, incl. Proximal/distal pattern formation, and Cellular response to molecule of bacterial origin
A0A022PYU9, A0A022Q0V5, A0A022QED5, A0A022QVX7, A0A022RV31 -> Mixed, incl. Proximal/distal pattern formation, and Cellular response to molecule of bacterial origin
A0A022Q1M0, A0A022QZN5, A0A022RFA8, A0A022RVK5, A0A022RZP3 -> Mixed, incl. Homeodomain, ZF-HD class, and Growth-regulating factor
A0A022PN24, A0A022PSC6, A0A022PSI3, A0A022PSX0, A0A022PTQ7, A0A022PVS6, A0A022PVY3, A0A022Q099, A0A022Q0B7, A0A022Q0E1, A0A022Q1L0, A0A022Q1S0, A0A022Q542, A0A022Q5T5, A0A022Q6S2, A0A022Q780, A0A022Q7M5, A0A022Q874, A0A022Q8S0, A0A022QA52, A0A022QAJ0, A0A022QDC5, A0A022QDS0, A0A022QE12, A0A022QEZ8, A0A022QFJ4, A0A022QIQ8, A0A022QJA9, A0A022QJE0, A0A022QL00, A0A022QLI4, A0A022QMY2, A0A022QPL0, A0A022QRC0, A0A022QW19, A0A022QWG3, A0A022QWS5, A0A022QXU6, A0A022QZV1, A0A022R009, A0A022R0X4, A0A022R2S1, A0A022R6A4, A0A022R6U7, A0A022R7Q2, A0A022RCX7, A0A022RNB4, A0A022RNF7, A0A022RVZ6, A0A022RXZ5, A0A022RYF9, A0A022RYP8, A0A022RYX5, A0A022S188, A0A022S1L0, A0A022S1S1, A0A022S3D9 -> Mostly uncharacterized, incl. COBRA, plant, and Neprosin
A0A022PN24, A0A022PSI3, A0A022PSX0, A0A022PTQ7, A0A022PVS6, A0A022PVY3, A0A022Q099, A0A022Q0E1, A0A022Q1L0, A0A022Q1S0, A0A022Q7M5, A0A022Q874, A0A022Q8S0, A0A022QA52, A0A022QDC5, A0A022QDS0, A0A022QE12, A0A022QEZ8, A0A022QFJ4, A0A022QIQ8, A0A022QJA9, A0A022QJE0, A0A022QLI4, A0A022QRC0, A0A022QW19, A0A022QWG3, A0A022QWS5, A0A022QXU6, A0A022QZV1, A0A022R009, A0A022R2S1, A0A022R6A4, A0A022R6U7, A0A022R7Q2, A0A022RCX7, A0A022RNB4, A0A022RNF7, A0A022RVZ6, A0A022RXZ5, A0A022RYP8, A0A022RYX5, A0A022S188, A0A022S1L0, A0A022S3D9 -> Mixed, incl. COBRA, plant, and Membrane insertase activity
A0A022PPN7, A0A022PPP5, A0A022PR90, A0A022PRG1, A0A022PUB5, A0A022Q4B5, A0A022Q8K9, A0A022Q9D1, A0A022QBF0, A0A022QDF4, A0A022QEJ6, A0A022QGR0, A0A022QH14, A0A022QI05, A0A022QL58, A0A022QLC9, A0A022QNU6, A0A022QP41, A0A022QPW4, A0A022QS71, A0A022QXH4, A0A022QYD1, A0A022R0T6, A0A022R3K9, A0A022R404, A0A022R498, A0A022R5T8, A0A022R8K6, A0A022R9A7, A0A022RD59, A0A022REF9, A0A022RI63, A0A022RJ40, A0A022RK13, A0A022RKR3, A0A022RP28, A0A022RQB7, A0A022RRJ3, A0A022RRQ7, A0A022RVZ4, A0A022S0I6, A0A022S0L3 -> Mixed, incl. Eukaryotic translation initiation factor 4F complex, and PABC (PABP) domain
A0A022PN24, A0A022PSI3, A0A022PSX0, A0A022PTQ7, A0A022PVS6, A0A022PVY3, A0A022Q099, A0A022Q0E1, A0A022Q1L0, A0A022Q1S0, A0A022Q7M5, A0A022Q874, A0A022Q8S0, A0A022QA52, A0A022QDS0, A0A022QE12, A0A022QEZ8, A0A022QIQ8, A0A022QJA9, A0A022QJE0, A0A022QLI4, A0A022QRC0, A0A022QW19, A0A022QWS5, A0A022QXU6, A0A022R009, A0A022R2S1, A0A022R6A4, A0A022R6U7, A0A022R7Q2, A0A022RCX7, A0A022RNF7, A0A022RVZ6, A0A022RXZ5, A0A022RYP8, A0A022RYX5, A0A022S188, A0A022S1L0, A0A022S3D9 -> Mixed, incl. COBRA, plant, and Membrane insertase activity
A0A022PN24, A0A022PSI3, A0A022PSX0, A0A022PTQ7, A0A022PVS6, A0A022PVY3, A0A022Q099, A0A022Q0E1, A0A022Q1S0, A0A022Q7M5, A0A022Q8S0, A0A022QA52, A0A022QDS0, A0A022QE12, A0A022QEZ8, A0A022QIQ8, A0A022QJA9, A0A022QLI4, A0A022QRC0, A0A022QW19, A0A022QWS5, A0A022QXU6, A0A022R009, A0A022R6A4, A0A022R6U7, A0A022R7Q2, A0A022RCX7, A0A022RNF7, A0A022RVZ6, A0A022RXZ5, A0A022RYX5, A0A022S188, A0A022S1L0, A0A022S3D9 -> Mixed, incl. COBRA, plant, and RING/Ubox like zinc-binding domain
A0A022PN24, A0A022PSI3, A0A022PSX0, A0A022PTQ7, A0A022PVS6, A0A022PVY3, A0A022Q099, A0A022Q7M5, A0A022Q8S0, A0A022QA52, A0A022QDS0, A0A022QE12, A0A022QEZ8, A0A022QIQ8, A0A022QJA9, A0A022QRC0, A0A022QWS5, A0A022QXU6, A0A022R009, A0A022R6U7, A0A022R7Q2, A0A022RCX7, A0A022RNF7, A0A022RVZ6, A0A022RXZ5, A0A022RYX5, A0A022S188, A0A022S1L0 -> Mixed, incl. COBRA, plant, and RING/Ubox like zinc-binding domain
A0A022PN24, A0A022PSX0, A0A022PTQ7, A0A022PVS6, A0A022PVY3, A0A022Q099, A0A022Q7M5, A0A022Q8S0, A0A022QDS0, A0A022QE12, A0A022QEZ8, A0A022QIQ8, A0A022QRC0, A0A022R009, A0A022R7Q2, A0A022RCX7, A0A022RNF7, A0A022RVZ6, A0A022RXZ5, A0A022RYX5, A0A022S1L0 -> Mixed, incl. RING/Ubox like zinc-binding domain, and Positive regulation of response to salt stress
A0A022PN24, A0A022PSX0, A0A022PTQ7, A0A022PVY3, A0A022Q099, A0A022Q7M5, A0A022Q8S0, A0A022QRC0, A0A022R7Q2, A0A022RNF7, A0A022RVZ6, A0A022RXZ5, A0A022S1L0 -> Mixed, incl. Microtubule-associated protein 70, and RING/Ubox like zinc-binding domain
A0A022PN24, A0A022PVY3, A0A022Q7M5, A0A022Q8S0, A0A022QRC0, A0A022RXZ5, A0A022S1L0 -> Mixed, incl. Microtubule-associated protein 70, and RING/Ubox like zinc-binding domain
A0A022PSX0, A0A022PTQ7, A0A022R7Q2, A0A022RNF7, A0A022RVZ6 -> Mixed, incl. Microtubule-associated protein 70, and RING/Ubox like zinc-binding domain
A0A022PVS6, A0A022QDS0, A0A022QEZ8, A0A022R009, A0A022RCX7, A0A022RYX5 -> Mixed, incl. RING/Ubox like zinc-binding domain, and Neprosin
A0A022PPN7, A0A022PR90, A0A022Q4B5, A0A022Q8K9, A0A022Q9D1, A0A022QBF0, A0A022QDF4, A0A022QEJ6, A0A022QGR0, A0A022QI05, A0A022QL58, A0A022QLC9, A0A022QNU6, A0A022QP41, A0A022QPW4, A0A022QS71, A0A022QXH4, A0A022QYD1, A0A022R0T6, A0A022R3K9, A0A022R404, A0A022R498, A0A022R5T8, A0A022R8K6, A0A022R9A7, A0A022RD59, A0A022REF9, A0A022RI63, A0A022RJ40, A0A022RK13, A0A022RKR3, A0A022RP28, A0A022RQB7, A0A022RRQ7, A0A022RVZ4, A0A022S0I6, A0A022S0L3 -> Eukaryotic translation initiation factor 4F complex, and PABC (PABP) domain
A0A022Q1L0, A0A022Q874, A0A022QJE0, A0A022R2S1, A0A022RYP8 -> Mixed, incl. MEKHLA domain, and Type II CAAX prenyl endopeptidase Rce1-like
A0A022PPN7, A0A022PR90, A0A022Q4B5, A0A022Q8K9, A0A022Q9D1, A0A022QBF0, A0A022QDF4, A0A022QEJ6, A0A022QI05, A0A022QL58, A0A022QLC9, A0A022QNU6, A0A022QP41, A0A022QPW4, A0A022QS71, A0A022QYD1, A0A022R0T6, A0A022R3K9, A0A022R404, A0A022R5T8, A0A022R8K6, A0A022R9A7, A0A022RD59, A0A022RI63, A0A022RJ40, A0A022RK13, A0A022RKR3, A0A022RP28, A0A022RQB7, A0A022RRQ7, A0A022RVZ4, A0A022S0L3 -> Eukaryotic translation initiation factor 4F complex, and PABC (PABP) domain
A0A022PSC6, A0A022Q0B7, A0A022Q5T5, A0A022Q6S2, A0A022Q780, A0A022QAJ0, A0A022QMY2, A0A022QPL0, A0A022RYF9, A0A022S1S1 -> Mixed, incl. Basic helix-loop-helix leucine zipper transcription factor, and Intron splicing facilitator CRS1/CFM2/CFM3
A0A022PSC6, A0A022Q0B7, A0A022Q5T5, A0A022QPL0, A0A022S1S1 -> Mixed, incl. Intron splicing facilitator CRS1/CFM2/CFM3, and Receptor-like protein kinase FERONIA-like
A0A022Q6S2, A0A022Q780, A0A022QAJ0, A0A022QMY2, A0A022RYF9 -> Mixed, incl. Response to freezing, and Auxin efflux carrier, plant type
A0A022PWZ7, A0A022QBV6, A0A022QNA0, A0A022RQ11, A0A022RUJ6 -> Clathrin light chain
A0A022PPN7, A0A022PR90, A0A022Q4B5, A0A022Q9D1, A0A022QBF0, A0A022QDF4, A0A022QI05, A0A022QL58, A0A022QLC9, A0A022QNU6, A0A022QP41, A0A022QPW4, A0A022QS71, A0A022QYD1, A0A022R0T6, A0A022R404, A0A022R5T8, A0A022R9A7, A0A022RI63, A0A022RJ40, A0A022RK13, A0A022RKR3, A0A022RP28, A0A022RQB7, A0A022RRQ7, A0A022RVZ4, A0A022S0L3 -> Eukaryotic translation initiation factor 4F complex, and PABC (PABP) domain
A0A022PRZ7, A0A022PWD8, A0A022QR01, A0A022RAV3, A0A022RDZ8, A0A022RML5, A0A022RVS8 -> Mixed, incl. Cellular response to absence of light, and Receptor-like protein kinase FERONIA-like
A0A022Q8J1, A0A022QNV7, A0A022R1T2, A0A022RC50, A0A022RXJ5 -> Mixed, incl. Protein PSK SIMULATOR, and Regulation of epidermal cell division
A0A022PPN7, A0A022PR90, A0A022QBF0, A0A022QDF4, A0A022QL58, A0A022QLC9, A0A022QNU6, A0A022QP41, A0A022QS71, A0A022QYD1, A0A022R0T6, A0A022R404, A0A022R5T8, A0A022R9A7, A0A022RI63, A0A022RJ40, A0A022RK13, A0A022RKR3, A0A022RP28, A0A022RRQ7, A0A022RVZ4, A0A022S0L3 -> Eukaryotic translation initiation factor 4F complex, and PABC (PABP) domain
A0A022PVF7, A0A022PY85, A0A022PZ15, A0A022Q1E6, A0A022Q1Q3, A0A022Q4L2, A0A022QHT4, A0A022QLE8, A0A022QPN3, A0A022QQ43, A0A022QQW2, A0A022QS36, A0A022QW89, A0A022R2U9, A0A022R831, A0A022R9U6, A0A022RA86, A0A022RVI9, A0A022RZL3 -> Mixed, incl. Neprosin, and Tetraspani, plant
A0A022PY85, A0A022PZ15, A0A022Q1E6, A0A022QLE8, A0A022QPN3, A0A022QQ43, A0A022QW89, A0A022R9U6, A0A022RA86, A0A022RVI9, A0A022RZL3 -> Mixed, incl. Tetraspani, plant, and Outer envelope pore protein 37-like
A0A022PZ15, A0A022QW89, A0A022R9U6, A0A022RVI9, A0A022RZL3 -> Mixed, incl. B3 domain-containing transcription factor LEC2-like, and Megasporogenesis
A0A022PPN7, A0A022PR90, A0A022QBF0, A0A022QDF4, A0A022QLC9, A0A022QNU6, A0A022QYD1, A0A022R404, A0A022R5T8, A0A022R9A7, A0A022RJ40, A0A022RK13, A0A022RKR3, A0A022RP28, A0A022RRQ7, A0A022RVZ4, A0A022S0L3 -> Eukaryotic translation initiation factor 4F complex, and Poly-adenylate binding protein, unique domain
A0A022QJC4, A0A022QJJ7, A0A022R5A8, A0A022R651, A0A022RHC9, A0A022RXP2 -> Mixed, incl. Protein of unknown function DUF3537, and Phosphate bond hydrolysis by NTPDase proteins
A0A022PPN7, A0A022PR90, A0A022QBF0, A0A022QLC9, A0A022QNU6, A0A022QYD1, A0A022R404, A0A022R5T8, A0A022RJ40, A0A022RK13, A0A022RKR3 -> Eukaryotic translation initiation factor 4F complex
A0A022Q2W3, A0A022Q436, A0A022Q4T4, A0A022R0A8, A0A022R0M0, A0A022RGK5 -> Mixed, incl. AT1G29970-like, and Regulation of binding
A0A022PPN7, A0A022QLC9, A0A022R5T8, A0A022RJ40, A0A022RKR3 -> Eukaryotic translation initiation factor 4E (eIF-4E), conserved site, and MA3 domain
A0A022Q6Z8, A0A022QIT6, A0A022QN79, A0A022QTE5, A0A022QVL0, A0A022R2T5, A0A022R954, A0A022RTJ7, A0A022RYG2, A0A022S0S3, A0A022S550 -> Mixed, incl. Protein of unknown function DUF1005, and Uncharacterised protein family UPF0114
A0A022Q6Z8, A0A022QIT6, A0A022QVL0, A0A022R2T5, A0A022RYG2, A0A022S550 -> Mixed, incl. Wound healing, and EF-hand domain pair
